A KEGG organism pathway
Organism: Poriferisphaera corsica (Prokaryotes > Bacteria > Planctomycetota > Poriferisphaera)
Genes are placed on KEGG's reference pathway by orthology. The organism may not use every step.

Genes:
lacZ_2 (KS4_14280): Beta-galactosidase [K01190; EC 3.2.1.23]
lacZ_3 (KS4_19080): Beta-galactosidase [K01190; EC 3.2.1.23]
lacZ_4 (KS4_35900): Beta-galactosidase [K01190; EC 3.2.1.23]
exo_I_2 (KS4_21630): Beta-hexosaminidase [K12373; EC 3.2.1.52]
KS4_26540: Glycosyl hydrolase family 20, catalytic domain [K12373; EC 3.2.1.52]
csxA_1 (KS4_22420): Exo-beta-D-glucosaminidase precursor [K01192; EC 3.2.1.25]
KS4_12800: O-Glycosyl hydrolase family 30 [K01201; EC 3.2.1.45]

This pathway is Other glycan degradation - Poriferisphaera corsica.
KEGG pathway pcor00511
Class: Metabolism > Glycan biosynthesis and metabolism
